Organism: Sodalis glossinidius morsitans, genome GCF_000010085.1 (Gammaproteobacteria); 1 of 7 orthologous groups of one pathway present.

- DotG, Type IVB secretion/DNA transfer system protein DotG/IcmE, contains pentapeptide repeats (COG1357): SGP1_RS18735 (WP_158302443.1, 310 aa), SGP1_RS22900 (WP_011409955.1, 254 aa), SGP1_RS24205 (WP_050747641.1, 412 aa), SGP1_RS25065 (WP_050747873.1, 59 aa), SGP1_RS31010 (WP_158302459.1, 52 aa)
Not found in this genome: DotC (COG6034), DotD (COG6035), DotE (COG6036), DotF (COG6037), DotH (COG6038), DotN (COG6039)

Pathway or system: Type IVB secretion/DNA transfer system.
